A KEGG organism pathway
Organism: Henningerozyma blattae (Eukaryotes > Fungi > Ascomycetes > Saccharomycetes)
Genes are placed on KEGG's reference pathway by orthology. The organism may not use every step.

[Reactions]
  D-erythro-3-Methylmalate <=> 2-Oxobutanoate. 2-Oxobutanoate + CO2 + NADH + H+ <=> D-erythro-3-Methylmalate + NAD+ (R00994, EC 1.1.1.85). Catalysed by 3-isopropylmalate dehydrogenase: TBLA0C01500 (TBLA_0C01500).
  Pyruvate => (S)-2-Acetolactate. (S)-2-Acetolactate + CO2 <=> 2 Pyruvate (R00226, EC 2.2.1.6). Catalysed by acetolactate synthase I/II/III large subunit: TBLA0I01400 (TBLA_0I01400); acetolactate synthase I/III small subunit: TBLA0D04820 (TBLA_0D04820).

Name of this pathway: C5-Branched dibasic acid metabolism - Henningerozyma blattae
KEGG pathway tbl00660
Class: Metabolism > Carbohydrate metabolism
